Protoheme biosynthesis in Thiocapsa roseopersicina

Class: Porphyrin-containing compound metabolism. Proteins placed by automatic annotation (unreviewed entries).

Sub-pathway: protoheme from protoporphyrin-IX
Step 1 of 1: protoporphyrin ferrochelatase (EC 4.98.1.1); coproporphyrin ferrochelatase (EC 4.99.1.9). Genes: hemH (SAMN05421783_108154, A0A1H2WDI1)
  heme b + 2 H(+) = protoporphyrin IX + Fe(2+) [RHEA:22584]
  Fe-coproporphyrin III + 2 H(+) = coproporphyrin III + Fe(2+) [RHEA:49572]
